One subsystem of 16bestgem Pylaiella littoralis, a genome-scale metabolic model of Pylaiella littoralis: 3 reactions and 4 genes.

1. L-2-Aminoadipate:2-oxoglutarate aminotransferase
   L-2-aminoadipate + 2-oxoglutarate ⇌ L-glutamate + 2-oxoadipate  (cytosol)
   Genes: P_littoralis_Contig624_28_1

2. N6-(L-1,3-Dicarboxypropyl)-L-lysine:NADP+ oxidoreductase
   H+ + L-glutamate + (S)-2-amino-6-oxohexanoate + NADPH → L-saccharopine + NADP+ + H2O  (cytosol)
   Genes: P_littoralis_Contig8_241_1

3. Homoisocitrate hydro-lyase
   cis-homoaconitate + H2O → (1R,2S)-homoisocitrate  (cytosol)
   Genes: (P_littoralis_Contig246_20_3) or (P_littoralis_Contig279_69_1)

Subsystem: L-lysine biosynthesis IV